FAD biosynthesis in Aquimarina intermedia

Class: Cofactor biosynthesis. Proteins placed by automatic annotation (unreviewed entries).

Sub-pathway: FAD from FMN
Step 1 of 1: FAD synthase (EC 2.7.7.2); riboflavin kinase (EC 2.7.1.26). Genes: BD809_102351 (A0A5S5C9W3)
  FMN + ATP + H(+) = FAD + diphosphate [RHEA:17237]
  riboflavin + ATP = FMN + ADP + H(+) [RHEA:14357]
